Pathway: Base excision repair - Caldithrix abyssi
KEGG pathway caby03410
Organism: Caldithrix abyssi (Prokaryotes > Bacteria > Calditrichota > Caldithrix)
Projected from a reference pathway through KEGG orthologs, so not all of it need apply to this organism.
Class: Genetic Information Processing > Replication and repair

Base excision repair (BER) is the predominant DNA damage repair pathway for the processing of small base lesions, derived from oxidation and alkylation damages. BER is normally defined as DNA repair initiated by lesion-specific DNA glycosylases and completed by either of the two sub-pathways: short-patch BER where only one nucleotide is replaced and long-patch BER where 2-13 nucleotides are replaced. Each sub-pathway of BER relies on the formation of protein complexes that assemble at the site of the DNA lesion and facilitate repair in a coordinated fashion. This process of complex formation appears to provide an increase in specificity and efficiency to the BER pathway, thereby facilitating the maintenance of genome integrity by preventing the accumulation of highly toxic repair intermediates.

Genes:
* Cabys_712: exodeoxyribonuclease-3 [K01142; EC 3.1.11.2]
* nfo (Cabys_2481): nfo Endonuclease IV [K01151; EC 3.1.21.2]
* Cabys_1860: DNA-3-methyladenine glycosylase I [K01246; EC 3.2.2.20]
* ligA (Cabys_2710): ligA DNA ligase (NAD+) [K01972; EC 6.5.1.2]
* Cabys_1696: DNA polymerase I [K02335; EC 2.7.7.7]
* Cabys_3518: A/G-specific DNA-adenine glycosylase [K03575; EC 3.2.2.31]
* Cabys_773: A/G-specific DNA-adenine glycosylase [K03575; EC 3.2.2.31]
* Cabys_3219: Uracil-DNA glycosylase [K03648; EC 3.2.2.27]
* Cabys_598: DNA-3-methyladenine glycosylase [K03652; EC 3.2.2.21]
* Cabys_2603: exonuclease RecJ [K07462; EC 3.1.-.-]
* Cabys_72: exonuclease RecJ [K07462; EC 3.1.-.-]
* Cabys_2328: DNA-(apurinic or apyrimidinic site) lyase [K10563; EC 3.2.2.23, 4.2.99.18]
* Cabys_159: nth DNA-(apurinic or apyrimidinic site) lyase/endonuclease III [K10773; EC 3.2.2.-, 4.2.99.18]
* Cabys_2779: DNA polymerase [K21929; EC 3.2.2.27]
